# Autophagy - animal - Semicossyphus pulcher (California sheephead)
KEGG pathway spul04140
Organism: Semicossyphus pulcher (California sheephead) (Eukaryotes > Animals > Fishes > other Teleostei)
The steps and any description are KEGG's general ones. This genome's genes are matched to them by orthology.
Class: Cellular Processes > Transport and catabolism

Interactions and regulation (reference wiring, genes placed by orthology):
- Key: -> activation, -| inhibition, => induced expression, =| repressed expression, --- binding, -+- dissociation, ..> indirect effect, -/- lost interaction, ... state change.
- the complex of igf1rb/igf1ra + insb/ins -> irs2b/138603406 [IRS2]
- the complex of igf1rb/igf1ra + insb/ins -> kras group (kras, mrasa, rras, rras2, 138612478 [HRAS], 138602554 [KRAS]) (indirect effect)
- irs2b/138603406 [IRS2] -> pik3cd group (pik3cd, pik3r1, pik3r3b, pik3r2, 138600565 [PIK3CA_B_D], 138607241 [PIK3R1_2_3], 138609862 [PIK3R1_2_3], 138611450 [PIK3R1_2_3])
- pik3cd group -> Phosphatidylinositol-3,4,5-trisphosphate (phosphorylation)
- Phosphatidylinositol-3,4,5-trisphosphate -> pdpk1b
- pdpk1b -> akt3a group (akt3a, akt1, akt3b, akt2, 138595551 [AKT]) (phosphorylation)
- akt3a group -| the complex of tsc2 + tsc1b/tsc1a (phosphorylation)
- the complex of tsc2 + tsc1b/tsc1a -| rhebl1/rheb
- rhebl1/rheb -> the complex of rptor + deptor/138606312 [DEPTOR] + mtor + akt1s1 + mlst8
- the complex of rptor + deptor/138606312 [DEPTOR] + mtor + akt1s1 + mlst8 -> igbp1; rps6kb1b/rps6kb1a/138604841 [RPS6KB]
- the complex of rptor + deptor/138606312 [DEPTOR] + mtor + akt1s1 + mlst8 -| ulk1b/ulk1a/ulk2; atg13 (phosphorylation)
- rps6kb1b/rps6kb1a/138604841 [RPS6KB] -| irs2b/138603406 [IRS2] (indirect effect)
- igbp1 -> ppp2cab/138597981 [PPP2C]/138609849 [PPP2C]
- ppp2cab/138597981 [PPP2C]/138609849 [PPP2C] -| ulk1b/ulk1a/ulk2 (dephosphorylation)
- ulk1b/ulk1a/ulk2 -> atg2b/atg2a; rb1cc1; atg13; becn1; smcr8b/smcr8a (phosphorylation)
- ulk1b/ulk1a/ulk2 -> atg14
- ulk1b/ulk1a/ulk2 --- atg101
- atg13 -> atg9a/atg9b; atg14; vmp1/138603960 [VMP1]
- atg13 --- rb1cc1; atg101
- rb1cc1 -> atg16l1/138596765 [ATG16L2]
- vmp1/138603960 [VMP1] -> becn1
- becn1 -> nrbf2b; pik3c3
- nrbf2b -> pik3c3
- pik3c3 -> 1-Phosphatidyl-D-myo-inositol (phosphorylation)
- atg14 -> nrbf2b
- atg14 --- becn1
- atg2b/atg2a --- wipi1 group (wipi1, wipi2, wdr45b, wdr45, 138593173 [WIPI1_2])
- wipi1 group -> atg16l1/138596765 [ATG16L2]
- kras group -> pdpk1b (indirect effect)
- kras group -> raf1a
- raf1a -> map2k1/map2k2a/map2k2b (phosphorylation)
- map2k1/map2k2a/map2k2b -> mapk3/mapk1 (phosphorylation)
- mapk3/mapk1 -> the complex of tsc2 + tsc1b/tsc1a (phosphorylation)
- ptenb/138588433 [PTEN] -| Phosphatidylinositol-3,4,5-trisphosphate (dephosphorylation)
- deptor/138606312 [DEPTOR] -| mtor
- the complex of tbk1 + tank -> smcr8b/smcr8a (phosphorylation)
- the complex of c9orf72 + wdr41 + smcr8b/smcr8a -> rab39bb group (rab39bb, rab42a, 138607582 [RAB8A], 138611270 [RAB8A], 138601855 [RAB39B])
- rab39bb group --- GDP
- rab39bb group --- GTP
- rab39bb group -> sqstm1
- rab1ba group (rab1ba, 138588261 [RAB1A], 138594213 [RAB1A], 138597456 [RAB1A]) -> c9orf72
- c9orf72 --- ulk1b/ulk1a/ulk2; atg13; rb1cc1
- hif1aa/epas1a/hif1al -> ddit4/138588924 [DDIT4]; bnip4/138602072 [BNIP3] (indirect effect)
- bnip4/138602072 [BNIP3] -| rhebl1/rheb; the complex of bcl2b/138596009 [BCL2] + bcl2l1/138605894 [BCL2L1]
- the complex of bcl2b/138596009 [BCL2] + bcl2l1/138605894 [BCL2L1] -| becn1
- ddit4/138588924 [DDIT4] -> the complex of tsc2 + tsc1b/tsc1a
- prkcda/138605487 [PRKCD] -> mapk8a group (mapk8a, mapk8b, mapk9, mapk10)
- mapk8a group -| the complex of bcl2b/138596009 [BCL2] + bcl2l1/138605894 [BCL2L1] (phosphorylation)
- the complex of rraga + rragca/rragd/138608780 [RRAGC_D] -> the complex of rptor + deptor/138606312 [DEPTOR] + mtor + akt1s1 + mlst8
- mlst8 --- mtor
- stk11 -> prkaa1/prkaa2 (phosphorylation)
- prkaa1/prkaa2 -> the complex of tsc2 + tsc1b/tsc1a (phosphorylation)
- prkaa1/prkaa2 -| rptor (phosphorylation)
- rptor --- mtor
- 138601867 [CAMKK2] -> prkaa1/prkaa2 (phosphorylation)
- map3k7/138590839 [MAP3K7] -> prkaa1/prkaa2 (phosphorylation)
- prkacab group (prkacab, prkacaa, prkacba, prkacbb) -| prkaa1/prkaa2; ulk1b/ulk1a/ulk2; atg13; gabarapb group (gabarapb, map1lc3c, map1lc3cl, map1lc3a, map1lc3b, 138583638 [GABARAP]) (phosphorylation)
- prkacab group -> akt1s1 (phosphorylation)
- akt1s1 -| mtor; rptor
- itpr1b/138605617 [ITPR1] -| becn1
- traf6 -> ulk1b/ulk1a/ulk2 (ubiquitination)
- stx17 -> atg14
- supt20h -> atg9a/atg9b
- sh3glb1a/138591103 [SH3GLB1] -> uvrag; atg9a/atg9b
- uvrag -| atg14 (indirect effect)
- uvrag -> rubcn; becn1
- rubcn -| pik3c3 (indirect effect)
- ern2/ern1 -> mapk8a group (indirect effect)
- eif2ak3 -> eif2s1b (phosphorylation)
- eif2ak4 -> eif2s1b (phosphorylation)
- dapk2a group (dapk2a, dapk1, dapk3, dapk2b, 138609618 [DAPK]) -> becn1 (phosphorylation)
- badb -| the complex of bcl2b/138596009 [BCL2] + bcl2l1/138605894 [BCL2L1]
- hmgb1a/138596806 [HMGB1] -> becn1
- pik3r4 -> pik3c3
- mtmr4/mtmr3 -| 1-Phosphatidyl-1D-myo-inositol 3-phosphate (dephosphorylation)
- 1-Phosphatidyl-1D-myo-inositol 3-phosphate -> wipi1 group
- mtmr14 -| 1-Phosphatidyl-1D-myo-inositol 3-phosphate (dephosphorylation)
- atg7 -> atg12; gabarapb group
- atg12 --- atg5
- atg10 -> atg12
- atg16l1/138596765 [ATG16L2] --- the complex of atg5 + atg12
- rab33ba/138592277 [RAB33B]/138604993 [RAB33B] -> atg16l1/138596765 [ATG16L2]
- the complex of atg12 + atg5 + atg16l1/138596765 [ATG16L2] -> atg3
- the complex of atg12 + atg5 + atg16l1/138596765 [ATG16L2] -> gabarapb group (indirect effect)
- atg3 -> gabarapb group
- prkcq -> gabarapb group (indirect effect)
- atg4da group (atg4da, atg4c, atg4b, 138604075 [ATG4]) -> gabarapb group
- 138592479 [CFLAR] -| atg3
- Phosphatidylethanolamine --- gabarapb group
- gabarapb group --- sqstm1 group (sqstm1, nbr1a, nbr1b, optn, calcoco2, tax1bp1b, tax1bp1a, wdfy3)
- sqstm1 group --- uba52 group (uba52, rps27a, ubb, 138601802 [UBB_C])
- stx17 --- snap29
- snap29 --- vamp8/138601786 [VAMP8]
- ykt6 --- snap29
- snap29 --- stx7l
- gabarapb group --- epg5; plekhm1; vps11 group (vps11, vps16, vps18, vps33a, vps39, vps41); birc6
- epg5 --- 138605352 [RAB7A]/138605951 [RAB7A]/138606047 [RAB7A]
- vps11 group --- 138605352 [RAB7A]/138605951 [RAB7A]/138606047 [RAB7A]
- plekhm1 --- 138605352 [RAB7A]/138605951 [RAB7A]/138606047 [RAB7A]

Genes:
- pik3c3 (138600638): phosphatidylinositol 3-kinase [K00914; EC 2.7.1.137]
- pik3cd (138589528): phosphatidylinositol 4,5-bisphosphate 3-kinase catalytic subunit delta isoform [K00922; EC 2.7.1.153]
- 138600565: phosphatidylinositol 4,5-bisphosphate 3-kinase catalytic subunit alpha isoform [K00922; EC 2.7.1.153]
- 138588433: phosphatidylinositol-3,4,5-trisphosphate 3-phosphatase and dual-specificity protein phosphatase PTEN [K01110; EC 3.1.3.16, 3.1.3.48, 3.1.3.67]
- ptenb (138593314): phosphatidylinositol-3,4,5-trisphosphate 3-phosphatase and dual-specificity protein phosphatase PTEN [K01110; EC 3.1.3.16, 3.1.3.48, 3.1.3.67]
- ctsba (138588859): (RefSeq) cathepsin B [K01363; EC 3.4.22.1]
- ctsl.1 (138591821): (RefSeq) cathepsin L.1 [K01365; EC 3.4.22.15]
- cts12 (138607032): (RefSeq) digestive cysteine proteinase 2 [K01365; EC 3.4.22.15]
- ctsla (138609812): (RefSeq) cathepsin La [K01365; EC 3.4.22.15]
- napsa (138604014): (RefSeq) napsin-A [K01379; EC 3.4.23.5]
- ctsd (138606805): (RefSeq) cathepsin D [K01379; EC 3.4.23.5]
- badb (138600780): Bcl-2-antagonist of cell death [K02158]
- 138596009: apoptosis regulator Bcl-2 [K02161]
- bcl2b (138612110): apoptosis regulator Bcl-2 [K02161]
- pik3r1 (138601791): phosphoinositide-3-kinase regulatory subunit alpha/beta/delta [K02649]
- 138607241: phosphoinositide-3-kinase regulatory subunit alpha/beta/delta [K02649]
- pik3r3b (138607254): phosphoinositide-3-kinase regulatory subunit alpha/beta/delta [K02649]
- 138609862: phosphoinositide-3-kinase regulatory subunit alpha/beta/delta [K02649]
- pik3r2 (138611320): phosphoinositide-3-kinase regulatory subunit alpha/beta/delta [K02649]
- 138611450: phosphoinositide-3-kinase regulatory subunit alpha/beta/delta [K02649]
- 138612478: GTPase HRas [K02833]
- uba52 (138607000): ubiquitin-large subunit ribosomal protein L40e [K02927]
- rps27a (138588967): (RefSeq) ubiquitin-ribosomal protein eS31 fusion protein [K02977]
- traf6 (138592086): TNF receptor-associated factor 6 [K03175; EC 2.3.2.27]
- eif2s1b (138585348): translation initiation factor 2 subunit 1 [K03237]
- prkacab (138594196): protein kinase A [K04345; EC 2.7.11.11]
- prkacaa (138602518): protein kinase A [K04345; EC 2.7.11.11]
- prkacba (138606880): protein kinase A [K04345; EC 2.7.11.11]
- prkacbb (138611341): protein kinase A [K04345; EC 2.7.11.11]
- raf1a (138589441): RAF proto-oncogene serine/threonine-protein kinase [K04366; EC 2.7.11.1]
- map2k1 (138612461): mitogen-activated protein kinase kinase 1 [K04368; EC 2.7.12.2]
- map2k2a (138607410): mitogen-activated protein kinase kinase 2 [K04369; EC 2.7.12.2]
- map2k2b (138611325): mitogen-activated protein kinase kinase 2 [K04369; EC 2.7.12.2]
- mapk3 (138603122): (RefSeq) mitogen-activated protein kinase 3 [K04371; EC 2.7.11.24]
- mapk1 (138609673): (RefSeq) mitogen-activated protein kinase 1 [K04371; EC 2.7.11.24]
- ppp2cab (138596985): (RefSeq) serine\/threonine-protein phosphatase 2A catalytic subunit alpha isoform [K04382; EC 3.1.3.16]
- 138597981: serine\/threonine-protein phosphatase 2A catalytic subunit alpha isoform-like [K04382; EC 3.1.3.16]
- 138609849: serine\/threonine-protein phosphatase 2A catalytic subunit beta isoform [K04382; EC 3.1.3.16]
- 138590839: mitogen-activated protein kinase kinase kinase 7 [K04427; EC 2.7.11.25]
- map3k7 (138613315): mitogen-activated protein kinase kinase kinase 7 [K04427; EC 2.7.11.25]
- mapk8a (138588293): mitogen-activated protein kinase 8/9/10 (c-Jun N-terminal kinase) [K04440; EC 2.7.11.24]
- mapk8b (138593647): mitogen-activated protein kinase 8/9/10 (c-Jun N-terminal kinase) [K04440; EC 2.7.11.24]
- mapk9 (138598620): mitogen-activated protein kinase 8/9/10 (c-Jun N-terminal kinase) [K04440; EC 2.7.11.24]
- mapk10 (138601939): mitogen-activated protein kinase 8/9/10 (c-Jun N-terminal kinase) [K04440; EC 2.7.11.24]
- akt3a (138588139): RAC serine/threonine-protein kinase [K04456; EC 2.7.11.1]
- akt1 (138590886): RAC serine/threonine-protein kinase [K04456; EC 2.7.11.1]
- akt3b (138595325): RAC serine/threonine-protein kinase [K04456; EC 2.7.11.1]
- 138595551: RAC serine/threonine-protein kinase [K04456; EC 2.7.11.1]
- akt2 (138596768): RAC serine/threonine-protein kinase [K04456; EC 2.7.11.1]
- insb (138598354): insulin [K04526]
- ins (138603078): insulin [K04526]
- bcl2l1 (138589722): Bcl-2-like 1 (apoptosis regulator Bcl-X) [K04570]
- 138605894: Bcl-2-like 1 (apoptosis regulator Bcl-X) [K04570]
- rps6kb1b (138597113): ribosomal protein S6 kinase beta [K04688; EC 2.7.11.1]
- rps6kb1a (138601243): ribosomal protein S6 kinase beta [K04688; EC 2.7.11.1]
- 138604841: ribosomal protein S6 kinase beta [K04688; EC 2.7.11.1]
- 138592479: CASP8 and FADD-like apoptosis regulator [K04724]
- itpr1b (138605377): inositol 1,4,5-triphosphate receptor type 1 [K04958]
- 138605617: inositol 1,4,5-triphosphate receptor type 1 [K04958]
- igf1rb (138593569): insulin-like growth factor 1 receptor [K05087; EC 2.7.10.1]
- igf1ra (138612488): insulin-like growth factor 1 receptor [K05087; EC 2.7.10.1]
- tbk1 (138599384): TANK-binding kinase 1 [K05410; EC 2.7.11.10]
- prkcda (138605401): novel protein kinase C delta type [K06068; EC 2.7.11.13]
- 138605487: novel protein kinase C delta type [K06068; EC 2.7.11.13]
- pdpk1b (138593556): 3-phosphoinositide dependent protein kinase-1 [K06276; EC 2.7.11.1]
- lamp1a (138591979): (RefSeq) lysosome-associated membrane glycoprotein 1a [K06528]
- lamp1b (138592902): (RefSeq) lysosome-associated membrane glycoprotein 1b [K06528]
- lamp2 (138598012): (RefSeq) lysosome-associated membrane glycoprotein 2 isoform X1 [K06528]
- irs2b (138592366): insulin receptor substrate 2 [K07187]
- 138603406: insulin receptor substrate 2-like [K07187]
- prkaa1 (138602083): 5'-AMP-activated protein kinase, catalytic alpha subunit [K07198; EC 2.7.11.31]
- prkaa2 (138607326): 5'-AMP-activated protein kinase, catalytic alpha subunit [K07198; EC 2.7.11.31]
- mtor (138589466): serine/threonine-protein kinase mTOR [K07203; EC 2.7.11.1]
- rptor (138604879): regulatory associated protein of mTOR [K07204]
- tsc1b (138605115): tuberous sclerosis 1 [K07206]
- tsc1a (138610119): tuberous sclerosis 1 [K07206]
- tsc2 (138594749): tuberous sclerosis 2 [K07207]
- rhebl1 (138605742): (RefSeq) ras homolog, mTORC1 binding like 1 [K07208]
- rheb (138611675): (RefSeq) GTP-binding protein Rheb [K07208]
- stk11 (138611489): serine/threonine-protein kinase 11 [K07298; EC 2.7.11.1]
- 138601867: calcium/calmodulin-dependent protein kinase kinase 2 [K07359; EC 2.7.11.17]
- 138602554: GTPase KRas [K07827]
- kras (138612403): (RefSeq) GTPase KRas isoform X1 [K07827]
- rras (138603181): (RefSeq) ras-related protein R-Ras [K07830]
- rras2 (138604196): (RefSeq) ras-related protein R-Ras2 [K07830]
- mrasa (138592079): (RefSeq) ras-related protein M-Ras [K07831]
- 138588261: ras-related protein ORAB-1-like [K07874]
- 138594213: ras-related protein ORAB-1 [K07874]
- 138597456: ras-related protein Rab-1B-like [K07874]
- rab1ba (138600548): (RefSeq) zRAB1B, member RAS oncogene family a [K07874]
- 138605352: ras-related protein rab7 [K07897; EC 3.6.5.2]
- 138605951: ras-related protein rab7 [K07897; EC 3.6.5.2]
- 138606047: ras-related protein rab7-like [K07897; EC 3.6.5.2]
- 138607582: ras-related protein Rab-8A [K07901]
- 138611270: ras-related protein Rab-8A [K07901]
- 138592277: ras-related protein Rab-33B [K07920]
- rab33ba (138598312): (RefSeq) RAB33B, member RAS oncogene family a [K07920]
- 138604993: ras-related protein Rab-33B-like [K07920]
- rab39bb (138600423): (RefSeq) RAB39B, member RAS oncogene family b [K07925]
- 138601855: ras-related protein Rab-39B-like [K07925]
- rab42a (138608464): (RefSeq) ras-related protein Rab-42a [K07925]
- mlst8 (138593442): target of rapamycin complex subunit LST8 [K08266]
- hif1aa (138590863): (RefSeq) hypoxia inducible factor 1 subunit alpha a isoform X1 [K08268]
- epas1a (138593543): (RefSeq) endothelial PAS domain-containing protein 1 isoform X1 [K08268]
- hif1al (138596766): (RefSeq) hypoxia inducible factor 1 subunit alpha, like [K08268]
- ulk2 (138604631): serine/threonine-protein kinase ULK2 [K08269; EC 2.7.11.1]
- 138588924: DNA-damage-inducible transcript 4 [K08270]
- ddit4 (138593735): DNA-damage-inducible transcript 4 [K08270]
- atg13 (138603417): autophagy-related protein 13 [K08331]
- pik3r4 (138584414): phosphoinositide-3-kinase, regulatory subunit 4 [K08333; EC 2.7.11.1]
- becn1 (138593269): beclin [K08334]
- atg12 (138584667): ubiquitin-like protein ATG12 [K08336]
- atg7 (138605553): ubiquitin-like modifier-activating enzyme ATG7 [K08337]
- atg5 (138583893): autophagy-related protein 5 [K08339]
- 138583638: gamma-aminobutyric acid receptor-associated protein-like 1 [K08341]
- gabarapb (138600792): gamma-aminobutyric acid receptor-associated protein [K08341]
- atg4da (138594499): (RefSeq) cysteine protease atg4da [K08342; EC 3.4.22.-]
- 138604075: cysteine protease atg4da [K08342; EC 3.4.22.-]
- atg4c (138607168): (RefSeq) cysteine protease ATG4C [K08342; EC 3.4.22.-]
- atg4b (138607649): (RefSeq) cysteine protease ATG4B isoform X1 [K08342; EC 3.4.22.-]
- atg3 (138603430): ubiquitin-like-conjugating enzyme ATG3 [K08343]
- stx7l (138584129): (RefSeq) syntaxin-7 [K08488]
- stx17 (138584131): syntaxin 17 [K08491]
- snap29 (138610465): synaptosomal-associated protein 29 [K08509]
- 138601786: vesicle-associated membrane protein 8 [K08512]
- vamp8 (138610949): vesicle-associated membrane protein 8 [K08512]
- ykt6 (138610241): synaptobrevin homolog YKT6 [K08516]
- ubb (138601310): (RefSeq) polyubiquitin-C [K08770]
- 138601802: polyubiquitin-B [K08770]
- dapk2a (138606821): death-associated protein kinase [K08803; EC 2.7.11.1]
- 138609618: death-associated protein kinase [K08803; EC 2.7.11.1]
- dapk1 (138609878): death-associated protein kinase [K08803; EC 2.7.11.1]
- dapk3 (138611410): death-associated protein kinase [K08803; EC 2.7.11.1]
- dapk2b (138612980): death-associated protein kinase [K08803; EC 2.7.11.1]
- ern2 (138594933): serine/threonine-protein kinase/endoribonuclease IRE1 [K08852; EC 2.7.11.1, 3.1.26.-]
- ern1 (138602500): serine/threonine-protein kinase/endoribonuclease IRE1 [K08852; EC 2.7.11.1, 3.1.26.-]
- eif2ak3 (138591622): eukaryotic translation initiation factor 2-alpha kinase 3 [K08860; EC 2.7.11.1]
- map1lc3c (138594932): microtubule-associated protein 1 light chain [K10435]
- map1lc3cl (138598369): microtubule-associated protein 1 light chain [K10435]
- map1lc3a (138606054): microtubule-associated protein 1 light chain [K10435]
- map1lc3b (138613216): microtubule-associated protein 1 light chain [K10435]
- birc6 (138589009): (RefSeq) baculoviral IAP repeat-containing protein 6 isoform X1 [K10586; EC 2.3.2.23]
- hmgb1a (138595974): (RefSeq) high mobility group protein B1a [K10802]
- 138596806: high mobility group protein B1-like [K10802]
- 138591103: endophilin-B1 [K11248]
- sh3glb1a (138595939): endophilin-B1 [K11248]
- tank (138592485): TRAF family member-associated NF-kappa-B activator [K12650]
- sqstm1 (138598337): (RefSeq) sequestosome-1 [K14381]
- bnip4 (138588191): BCL2/adenovirus E1B 19 kDa protein-interacting protein 3 [K15464]
- 138602072: BCL2/adenovirus E1B 19 kDa protein-interacting protein 3 [K15464]
- akt1s1 (138604432): proline-rich AKT1 substrate 1 [K16184]
- rraga (138598909): Ras-related GTP-binding protein A/B [K16185]
- rragca (138583896): Ras-related GTP-binding protein C/D [K16186]
- rragd (138591620): Ras-related GTP-binding protein C/D [K16186]
- 138608780: Ras-related GTP-binding protein C/D [K16186]
- eif2ak4 (138591555): eukaryotic translation initiation factor 2-alpha kinase 4 [K16196; EC 2.7.11.1]
- rb1cc1 (138611308): RB1-inducible coiled-coil protein 1 [K17589]
- igbp1 (138597723): immunoglobulin-binding protein 1 [K17606]
- atg10 (138612042): ubiquitin-like-conjugating enzyme ATG10 [K17888]
- atg14 (138591087): beclin 1-associated autophagy-related key regulator [K17889]
- atg16l1 (138596724): autophagy-related protein 16-1 [K17890]
- atg2b (138591251): autophagy-related protein 2 [K17906]
- atg2a (138598092): autophagy-related protein 2 [K17906]
- atg9a (138591581): autophagy-related protein 9 [K17907]
- atg9b (138612011): autophagy-related protein 9 [K17907]
- 138593173: autophagy-related protein 18 [K17908]
- wipi1 (138602688): autophagy-related protein 18 [K17908]
- wipi2 (138604317): autophagy-related protein 18 [K17908]
- nbr1a (138593309): next to BRCA1 gene 1 protein [K17987]
- nbr1b (138602773): next to BRCA1 gene 1 protein [K17987]
- prkcq (138599355): novel protein kinase C theta type [K18052; EC 2.7.11.13]
- mtmr4 (138598850): myotubularin-related protein 3/4 [K18082; EC 3.1.3.48, 3.1.3.64, 3.1.3.95]
- mtmr3 (138610383): myotubularin-related protein 3/4 [K18082; EC 3.1.3.48, 3.1.3.64, 3.1.3.95]
- mtmr14 (138605683): myotubularin-related protein 14 [K18086; EC 3.1.3.64, 3.1.3.95]
- rubcn (138607086): run domain Beclin-1 interacting and cysteine-rich containing protein [K19330]
- atg101 (138601565): autophagy-related protein 101 [K19730]
- optn (138599888): optineurin [K19946]
- vps11 (138599826): vacuolar protein sorting-associated protein 11 [K20179]
- vps16 (138603677): vacuolar protein sorting-associated protein 16 [K20180]
- vps18 (138585445): vacuolar protein sorting-associated protein 18 [K20181]
- vps33a (138609752): vacuolar protein sorting-associated protein 33A [K20182]
- vps39 (138591081): Vam6/Vps39-like protein vacuolar protein sorting-associated protein 39 [K20183]
- vps41 (138595753): vacuolar protein sorting-associated protein 41 [K20184]
- deptor (138583958): DEP domain-containing mTOR-interacting protein [K20402]
- 138606312: DEP domain-containing mTOR-interacting protein [K20402]
- 138596765: autophagy-related protein 16-2 [K20868]
- supt20h (138602859): transcription factor SPT20 homolog [K21245]
- nrbf2b (138593573): nuclear receptor-binding factor 2 [K21246]
- vmp1 (138596909): vacuole membrane protein 1 [K21248]
- 138603960: vacuole membrane protein 1 [K21248]
- uvrag (138597810): UV radiation resistance-associated gene protein [K21249]
- tax1bp1b (138583765): Tax1-binding protein 1 [K21347]
- tax1bp1a (138608466): Tax1-binding protein 1 [K21347]
- calcoco2 (138593274): calcium-binding and coiled-coil domain-containing protein 2 [K21348]
- ulk1b (138601908): serine/threonine-protein kinase ULK1 [K21357; EC 2.7.11.1]
- ulk1a (138610295): serine/threonine-protein kinase ULK1 [K21357; EC 2.7.11.1]
- wdfy3 (138610736): WD repeat and FYVE domain-containing protein 3 [K22262]
- wdr45b (138594012): WD repeat-containing protein 45 [K22991]
- wdr45 (138602123): WD repeat-containing protein 45 [K22991]
- plekhm1 (138594015): pleckstrin homology domain-containing family M member 1 [K23282]
- c9orf72 (138591317): guanine nucleotide exchange protein C9orf72 [K23609]
- wdr41 (138602159): WD repeat-containing protein 41 [K23610]
- smcr8b (138595359): guanine nucleotide exchange protein SMCR8 [K23611]
- smcr8a (138604148): guanine nucleotide exchange protein SMCR8 [K23611]
- epg5 (138610309): ectopic P granules protein 5 [K23883]
